Nucleotides in Borrelia anserina Es
Subsystem of EMBL GEMs Borrelia anserina Es, a genome-scale metabolic model of Borrelia anserina Es. It holds 3 reactions and 2 genes.
The model file names no subsystems; reactions are grouped by the subsystem or pathway that their identifiers have in BiGG, VMH, KEGG or MetaCyc, so a group may be only a fragment of its pathway.

- DAMP + DATP <-> 2 DADP in the cytosol. Adenylate kinase (d form), encoded by WP_025419597.1.
- CTP + DCMP <-> CDP + DCDP in the cytosol. Adenylate kinase, no gene assigned.
- ATP + DIDP -> ADP + DITP in the cytosol. Nucleoside-diphosphate kinase (ATP dIDP) (EC 2.7.4.6), encoded by WP_025419642.1.